MapMan bin: Vesicle trafficking > Golgi-ER retrograde trafficking > Coat protein I (COPI) coatomer machinery > coat protein complex > cargo adaptor F-subcomplex > subunit zeta
Species: Gossypium hirsutum
Database: MapMan bin assignment (PLAZA 5.0)
Identifier: 22.2.1.1.4.4
Parent bin: Vesicle trafficking > Golgi-ER retrograde trafficking > Coat protein I (COPI) coatomer machinery > coat protein complex > cargo adaptor F-subcomplex

Genes assigned to this bin (8):
Gohir.A06G198100 Gohir.A06G191400 Gohir.A08G149300 Gohir.D09G078800 Gohir.D08G170300 Gohir.D06G205500 Gohir.A09G078300 Gohir.D06G199800
